7-cyano-7-deazaguanine biosynthesis in Rodentibacter genomosp. 2

Class: Purine metabolism. Proteins placed by automatic annotation (unreviewed entries).

Member: 6-carboxytetrahydropterin synthase (EC 4.1.2.50). Genes: BKK55_01090 (A0A1V3JR50)
  7,8-dihydroneopterin 3'-triphosphate + H2O = 6-carboxy-5,6,7,8-tetrahydropterin + triphosphate + acetaldehyde + 2 H(+) [RHEA:27966]
Member: 7-carboxy-7-deazaguanine synthase (EC 4.3.99.3). Genes: queE (BKK55_01095, A0A1V3JR87)
  6-carboxy-5,6,7,8-tetrahydropterin + H(+) = 7-carboxy-7-carbaguanine + NH4(+) [RHEA:27974]
Member: 7-cyano-7-deazaguanine synthase (EC 6.3.4.20). Genes: queC (BKK55_01085, A0A1V3JRD0)
  7-carboxy-7-carbaguanine + NH4(+) + 2 ATP = 7-cyano-7-carbaguanine + 2 AMP + 2 diphosphate + 2 H(+) [RHEA:27982]
